Disease: Salcedo Syndrome
Species: Mus musculus
Database: Rat Genome Database disease ontology annotations
Identifier: DOID:9006677
Synonyms: focal segmental glomerulosclerosis 10; FSGS10; glomerular basement membrane disease, nail-patella syndrome type; nail patella like renal disease
Parent terms: is a focal segmental glomerulosclerosis; is a nail-patella syndrome
Evidence codes: ISO sequence orthology

Genes annotated directly (1):
- Lmx1b (LIM homeobox transcription factor 1 beta): ISO from OMIM; ISO from ClinVar PMID:15498463
